Tricarboxylic acid cycle in Georgenia thermotolerans

Class: Carbohydrate metabolism. Proteins placed by automatic annotation (unreviewed entries).

Sub-pathway: (S)-malate from fumarate
Step 1 of 1: fumarate hydratase (EC 4.2.1.2). Genes: fumC (GB883_15415, A0A7J5UMN9)
  (S)-malate = fumarate + H2O [RHEA:12460]

Sub-pathway: isocitrate from oxaloacetate
Step 1 of 2: citrate synthase (unknown stereospecificity) (EC 2.3.3.16); citrate (Si)-synthase (EC 2.3.3.1). Genes: GB883_17880 (A0A7J5UKB6), GB883_09960 (A0A7J5UPH2), GB883_02655 (A0A7J5UTU0)
  oxaloacetate + acetyl-CoA + H2O = citrate + CoA + H(+) [RHEA:16845]
Step 2 of 2: aconitate hydratase (EC 4.2.1.3). Genes: acnA (GB883_18675, A0A7J5UJL4)
  citrate = D-threo-isocitrate [RHEA:10336]

Sub-pathway: succinyl-CoA from 2-oxoglutarate (dehydrogenase route)
Step 1 of 1: dihydrolipoyllysine-residue succinyltransferase (EC 2.3.1.61); oxoglutarate dehydrogenase (succinyl-transferring) (EC 1.2.4.2). Genes: GB883_20075 (A0A7J5UJ47)
  N(6)-[(R)-dihydrolipoyl]-L-lysyl-[protein] + succinyl-CoA = N(6)-[(R)-S(8)-succinyldihydrolipoyl]-L-lysyl-[protein] + CoA [RHEA:15213]
  N(6)-[(R)-lipoyl]-L-lysyl-[protein] + 2-oxoglutarate + H(+) = N(6)-[(R)-S(8)-succinyldihydrolipoyl]-L-lysyl-[protein] + CO2 [RHEA:12188]

Sub-pathway: succinate from succinyl-CoA (ligase route)
Step 1 of 1: succinate--CoA ligase (ADP-forming) (EC 6.2.1.5); succinate--CoA ligase (GDP-forming) (EC 6.2.1.4). Genes: sucD (GB883_15640, A0A7J5ULJ2), sucC (GB883_15645, A0A7J5ULK3)
  succinate + ATP + CoA = succinyl-CoA + ADP + phosphate [RHEA:17661]
  GTP + succinate + CoA = succinyl-CoA + GDP + phosphate [RHEA:22120]

Not placed at a step:
Other members. Genes: GB883_19375 (A0A7J5UJ77)
